Pathway: Arginine and proline metabolism - Caldicellulosiruptor morganii
KEGG pathway cmor00330
Organism: Caldicellulosiruptor morganii (Prokaryotes > Bacteria > other Bacillota > Caldicellulosiruptor)
Genes are placed on KEGG's reference pathway by orthology. The organism may not use every step.
Class: Metabolism > Amino acid metabolism

## Polyamine biosynthesis, arginine => agmatine => putrescine => spermidine (module M00133, complete in this genome)
(1) L-Arginine => Agmatine. L-Arginine <=> Agmatine + CO2 (R00566, EC 4.1.1.19). Catalysed by arginine decarboxylase: OTK00_000633.
(2) Agmatine => Putrescine. Agmatine + H2O <=> Putrescine + Urea (R01157, EC 3.5.3.11). Catalysed by agmatinase: speB (OTK00_001314).
(3) New starting compound: S-Adenosyl-L-methionine => S-Adenosylmethioninamine. S-Adenosyl-L-methionine + H+ <=> S-Adenosylmethioninamine + CO2 (R00178, EC 4.1.1.50). Catalysed by S-adenosylmethionine decarboxylase: speD (OTK00_001903).
(4) S-Adenosylmethioninamine + Putrescine => Spermidine. S-Adenosylmethioninamine + Putrescine <=> 5'-Methylthioadenosine + Spermidine (R01920, EC 2.5.1.16). Catalysed by spermidine synthase: speE (OTK00_001315).

## Proline biosynthesis, glutamate => proline (module M00015, complete in this genome)
(1) L-Glutamate => L-Glutamyl 5-phosphate. ATP + L-Glutamate <=> ADP + L-Glutamyl 5-phosphate (R00239, EC 2.7.2.11). Catalysed by glutamate 5-kinase: proB (OTK00_001492).
(2) L-Glutamyl 5-phosphate => L-Glutamate 5-semialdehyde. L-Glutamate 5-semialdehyde + Orthophosphate + NADP+ <=> L-Glutamyl 5-phosphate + NADPH + H+ (R03313, EC 1.2.1.41). Catalysed by glutamate-5-semialdehyde dehydrogenase: OTK00_001491.
(3) L-Glutamate 5-semialdehyde <=> (S)-1-Pyrroline-5-carboxylate. L-Glutamate 5-semialdehyde <=> (S)-1-Pyrroline-5-carboxylate + H2O (R03314). Non-enzymatic.
(4) (S)-1-Pyrroline-5-carboxylate <=> L-Proline. L-Proline + NADP+ <=> (S)-1-Pyrroline-5-carboxylate + NADPH + H+ (R01251, EC 1.5.1.2). Catalysed by pyrroline-5-carboxylate reductase: proC (OTK00_001285).

## Further reactions
  (S)-1-Pyrroline-5-carboxylate <=> L-Proline. L-Proline + NAD+ <=> (S)-1-Pyrroline-5-carboxylate + NADH + H+ (R01248, EC 1.5.1.2). Catalysed by pyrroline-5-carboxylate reductase: proC.
  L-1-Pyrroline-3-hydroxy-5-carboxylate => Hydroxyproline. Hydroxyproline + NAD+ <=> L-1-Pyrroline-3-hydroxy-5-carboxylate + NADH + H+ (R03291, EC 1.5.1.2). Catalysed by pyrroline-5-carboxylate reductase: proC.
  L-1-Pyrroline-3-hydroxy-5-carboxylate => Hydroxyproline. Hydroxyproline + NADP+ <=> L-1-Pyrroline-3-hydroxy-5-carboxylate + NADPH + H+ (R03293, EC 1.5.1.2). Catalysed by pyrroline-5-carboxylate reductase: proC.
  L-erythro-4-Hydroxyglutamate => (4R)-4-Hydroxy-2-oxoglutarate. L-erythro-4-Hydroxyglutamate + 2-Oxoglutarate <=> (4R)-4-Hydroxy-2-oxoglutarate + L-Glutamate (R05052, EC 2.6.1.1). Catalysed by aspartate aminotransferase: OTK00_001583.

## Modules complete in this genome
  Polyamine biosynthesis, arginine => agmatine => putrescine => spermidine (M00133)
  Proline biosynthesis, glutamate => proline (M00015)
